Organism: Calamus simplicifolius
Source: MapMan bin assignment (PLAZA 5.0)

Genes assigned to this bin (2):
- CALSI_Maker00046506
- CALSI_Maker00024777

MapMan bin: Photosynthesis > calvin cycle > glyceraldehyde 3-phosphate dehydrogenase
Identifier: 1.2.3
Parent bin: Photosynthesis > calvin cycle
